A KEGG organism pathway
Organism: Actinomadura citrea (Prokaryotes > Bacteria > Actinomycetota > Actinomadura)
The steps and any description are KEGG's general ones. This genome's genes are matched to them by orthology.

## Genes
  OG979_06180: polyribonucleotide nucleotidyltransferase [K00962; EC 2.7.7.8]
  ruvC (OG979_41790): crossover junction endodeoxyribonuclease RuvC [K01159; EC 3.1.21.10]
  dnaB (OG979_18595): replicative DNA helicase [K02314; EC 5.6.2.3]
  dnaG (OG979_05435): DNA primase [K02316; EC 2.7.7.101]
  polA (OG979_03465): DNA polymerase I [K02335; EC 2.7.7.7]
  polA (OG979_34175): DNA polymerase I [K02335; EC 2.7.7.7]
  dnaE (OG979_03765): DNA polymerase III subunit alpha [K02337; EC 2.7.7.7]
  dnaN (OG979_18360): DNA polymerase III subunit beta [K02338; EC 2.7.7.7]
  dnaN (OG979_18740): DNA polymerase III subunit beta [K02338; EC 2.7.7.7]
  holA (OG979_05750): DNA polymerase III subunit delta [K02340; EC 2.7.7.7]
  OG979_21065: DNA polymerase III subunit delta' [K02341; EC 2.7.7.7]
  OG979_04705: DEDD exonuclease domain-containing protein [K02342; EC 2.7.7.7]
  OG979_18910: DNA polymerase III subunit gamma and tau [K02343; EC 2.7.7.7]
  OG979_31975: exonuclease SbcCD subunit D [K03547]
  ruvB (OG979_41780): Holliday junction branch migration DNA helicase RuvB [K03551; EC 5.6.2.4]
  recA (OG979_05915): recombination protein RecA [K03553]
  OG979_33400: ATP-dependent RecD-like DNA helicase [K03581; EC 3.1.11.5]
  recO (OG979_05580): DNA repair protein RecO (recombination protein O) [K03584]
  recF (OG979_18350): DNA replication and repair protein RecF [K03629]
  recN (OG979_36725): DNA repair protein RecN (Recombination protein N) [K03631]
  recQ (OG979_17000): DNA helicase RecQ [K03654; EC 5.6.2.4]
  OG979_26860: RecQ family ATP-dependent DNA helicase [K03654; EC 5.6.2.4]
  OG979_29755: RecQ family ATP-dependent DNA helicase [K03654; EC 5.6.2.4]
  recG (OG979_06935): ATP-dependent DNA helicase RecG [K03655; EC 5.6.2.4]
  OG979_08930: ATP-dependent DNA helicase UvrD2 [K03657; EC 5.6.2.4]
  OG979_09020: ATP-dependent helicase [K03657; EC 5.6.2.4]
  pcrA (OG979_23300): DNA helicase PcrA [K03657; EC 5.6.2.4]
  OG979_04275: primosomal protein N' [K04066; EC 5.6.2.4]
  recR (OG979_18920): recombination protein RecR [K06187]

This pathway is Homologous recombination - Actinomadura citrea.
KEGG pathway acir03440
Class: Genetic Information Processing > Replication and repair

Homologous recombination (HR) is essential for the accurate repair of DNA double-strand breaks (DSBs), potentially lethal lesions. HR takes place in the late S-G2 phase of the cell cycle and involves the generation of a single-stranded region of DNA, followed by strand invasion, formation of a Holliday junction, DNA synthesis using the intact strand as a template, branch migration and resolution. It is investigated that RecA/Rad51 family proteins play a central role. The breast cancer susceptibility protein Brca2 and the RecQ helicase BLM (Bloom syndrome mutated) are tumor suppressors that maintain genome integrity, at least in part, through HR.
